# Cell cycle > regulation > cyclins > CYCL-type cyclin

Organism: Ostreococcus lucimarinus
Source: MapMan bin assignment (Mercator4 X4, Ensembl Plants 39)

Genes assigned to this bin (1):
- OSTLU_42531 (hypothetical protein)

Identifier: 13.1.1.6
Parent bin: Cell cycle > regulation > cyclins
